Organism: Bordetella genomosp. 10. Proteins placed by automatic annotation (unreviewed entries).

Sub-pathway: protoheme from protoporphyrin-IX
Step 1 of 1: protoporphyrin ferrochelatase (EC 4.98.1.1); coproporphyrin ferrochelatase (EC 4.99.1.9). Genes: hemH (CAL29_23455, A0A261S366)
  heme b + 2 H(+) = protoporphyrin IX + Fe(2+) [RHEA:22584]
  Fe-coproporphyrin III + 2 H(+) = coproporphyrin III + Fe(2+) [RHEA:49572]

Not placed at a step:
Other members. Genes: CAL29_18930 (A0A261RZG2)

Pathway: protoheme biosynthesis (porphyrin-containing compound metabolism) in Bordetella genomosp. 10.
